Pathway: Antigen processing and presentation - Balaenoptera musculus (blue whale)
KEGG pathway bmus04612
Organism: Balaenoptera musculus (blue whale) (Eukaryotes > Animals > Mammals > Artiodactyla)
Genes are placed on KEGG's reference pathway by orthology. The organism may not use every step.
Class: Organismal Systems > Immune system

[Interactions and regulation (reference wiring, genes placed by orthology)]
* IFNG activates PSME1 group (PSME1, PSME2, PSME3, 118906614 [PSME1], 118890917 [PSME3]).
* TNF activates PSME1 group.
* TAPBP binds 118892390 [MHC1] group (118892390 [MHC1], 118903642 [MHC1], 118903643 [MHC1], 118903649 [MHC1], 118903671 [MHC1]) and TAP1/TAP2.
* 118892390 [MHC1] group changes state to 118892390 [MHC1] group.
* 118892390 [MHC1] group activates KLRD1.
* CD8A/CD8B binds 118892390 [MHC1] group.
* LGMN activates CD74.
* CD74 changes state to CD74.
* CTSB group (CTSB, CTSL, CTSS, 118897336 [CTSL]) activates CD74.
* 118903201 [MHC2] group (118903201 [MHC2], 118903704 [MHC2], 118903744 [MHC2], 118903824 [MHC2], 118903935 [MHC2], 118903936 [MHC2], 118903937 [MHC2], 118903938 [MHC2], 118904120 [MHC2], 118904242 [MHC2], 118904507 [MHC2]) activates CD74.
* CD4 binds 118903201 [MHC2] group.
* 118880893 [CIITA] activates RFX5/RFXANK/RFXAP, CREB1 and NFYA/NFYC.
* 118903201 [MHC2] group changes state to 118903201 [MHC2] group.

[Genes]
* CTSB (118897175): cathepsin B isoform X1 [K01363; EC 3.4.22.1]
* CTSL (118896331): procathepsin L isoform X1 [K01365; EC 3.4.22.15]
* 118897336: procathepsin L isoform X1 [K01365; EC 3.4.22.15]
* CTSS (118899772): cathepsin S [K01368; EC 3.4.22.27]
* LGMN (118890130): legumain [K01369; EC 3.4.22.34]
* TNF (118903810): tumor necrosis factor [K03156]
* 118891251: LOW QUALITY PROTEIN: heat shock cognate 71 kDa protein-like [K03283]
* HSPA6 (118895642): LOW QUALITY PROTEIN: heat shock 70 kDa protein 6 [K03283]
* 118898091: LOW QUALITY PROTEIN: heat shock cognate 71 kDa protein-like [K03283]
* HSPA8 (118898917): heat shock cognate 71 kDa protein [K03283]
* 118903173: heat shock 70 kDa protein 1B-like [K03283]
* 118904170: heat shock 70 kDa protein 1B [K03283]
* 118904171: heat shock 70 kDa protein 1B-like [K03283]
* HSPA1L (118904433): heat shock 70 kDa protein 1-like [K03283]
* HSP90AA1 (118890290): heat shock protein HSP 90-alpha [K04079]
* HSP90AB1 (118903310): heat shock protein HSP 90-beta isoform X1 [K04079]
* IFNG (118902104): interferon gamma [K04687]
* TAP1 (118904086): antigen peptide transporter 1 isoform X1 [K05653; EC 7.4.2.14]
* TAP2 (118904059): antigen peptide transporter 2 [K05654; EC 7.4.2.14]
* CREB1 (118898344): cyclic AMP-responsive element-binding protein 1 isoform X1 [K05870]
* CD4 (118901712): T-cell surface glycoprotein CD4 [K06454]
* CD8A (118906121): T-cell surface glycoprotein CD8 alpha chain [K06458]
* CD8B (118906189): T-cell surface glycoprotein CD8 beta chain [K06459]
* CD74 (118892684): CD74 antigen [K06505]
* KLRD1 (118901755): killer cell lectin-like receptor subfamily D member 1 [K06516]
* PSME1 (118891088): proteasome activator subunit 1 (PA28 alpha) [K06696]
* 118906614: proteasome activator subunit 1 (PA28 alpha) [K06696]
* PSME2 (118889723): proteasome activator subunit 2 (PA28 beta) [K06697]
* PSME3 (118886224): proteasome activator complex subunit 3 [K06698]
* 118890917: proteasome activator complex subunit 3-like [K06698]
* 118892390: H-2 class I histocompatibility antigen, Q10 alpha chain-like isoform X1 [K06751]
* 118903642: BOLA class I histocompatibility antigen, alpha chain BL3-7-like isoform X1 [K06751]
* 118903643: LOW QUALITY PROTEIN: BOLA class I histocompatibility antigen, alpha chain BL3-7-like [K06751]
* 118903649: BOLA class I histocompatibility antigen, alpha chain BL3-7-like [K06751]
* 118903671: BOLA class I histocompatibility antigen, alpha chain BL3-7-like isoform X1 [K06751]
* 118903201: HLA class II histocompatibility antigen, DM alpha chain isoform X1 [K06752]
* 118903704: HLA class II histocompatibility antigen, DO beta chain [K06752]
* 118903744: HLA class II histocompatibility antigen, DM beta chain isoform X1 [K06752]
* 118903824: HLA class II histocompatibility antigen, DR alpha chain [K06752]
* 118903935: DLA class II histocompatibility antigen, DR-1 beta chain-like [K06752]
* 118903936: boLa class II histocompatibility antigen, DQB*0101 beta chain-like [K06752]
* 118903937: HLA class II histocompatibility antigen, DQ alpha 2 chain [K06752]
* 118903938: DLA class II histocompatibility antigen, DR-1 beta chain-like [K06752]
* 118904120: DLA class II histocompatibility antigen, DR-1 beta chain-like [K06752]
* 118904242: LOW QUALITY PROTEIN: HLA class II histocompatibility antigen, DP beta 1 chain-like [K06752]
* 118904507: HLA class II histocompatibility antigen, DO alpha chain [K06752]
* CANX (118891866): calnexin [K08054]
* 118889777: beta-2-microglobulin-like [K08055]
* 118889778: beta-2-microglobulin isoform X1 [K08055]
* PDIA3 (118889704): protein disulfide-isomerase A3 [K08056; EC 5.3.4.1]
* 118883801: LOW QUALITY PROTEIN: calreticulin-like [K08057]
* CALR (118892014): calreticulin [K08057]
* 118897193: LOW QUALITY PROTEIN: calreticulin-like [K08057]
* TAPBP (118903269): tapasin [K08058]
* IFI30 (118893555): interferon, gamma-inducible protein 30 [K08059]
* 118880893: MHC class II transactivator-like [K08060; EC 2.7.11.1]
* RFX5 (118885224): regulatory factor X 5 [K08061]
* RFXANK (118892226): regulatory factor X-associated ankyrin-containing protein [K08062]
* RFXAP (118884400): regulatory factor X-associated protein [K08063]
* NFYA (118903181): nuclear transcription factor Y, alpha [K08064]
* NFYC (118890847): nuclear transcription factor Y, gamma [K08066]
* HSPA4 (118892114): heat shock 70kDa protein 4 [K09489]
* HSPA5 (118897152): endoplasmic reticulum chaperone BiP [K09490; EC 5.6.1.10]
* HSPA2 (118890729): heat shock 70kDa protein 2 [K26598]
* TAPBPL (118901887): tapasin-related protein [K28445]
